Organism: Populus trichocarpa
Source: MapMan bin assignment (PLAZA 5.0)

Genes assigned to this bin (4):
- LOC7467057 (trehalase)
- LOC7485471 (probable trehalase)
- LOC7497503 (probable trehalase)
- LOC7497872 (trehalase)

MapMan bin: Carbohydrate metabolism > trehalose metabolism > trehalase
Identifier: 3.3.3
Parent bin: Carbohydrate metabolism > trehalose metabolism
